One subsystem of EMBL GEMs Mycobacterium setense DSM 45070, a genome-scale metabolic model of Mycobacterium setense DSM 45070: 14 reactions and 23 genes.
The model file names no subsystems; reactions are grouped by the subsystem or pathway that their identifiers have in BiGG, VMH, KEGG or MetaCyc, so a group may be only a fragment of its pathway.

1. Acetate kinase, EC 2.7.2.15
   Acetate + ATP ⇌ Acetyl phosphate + ADP  (cytosol)
   Genes: WP_039377342.1

2. Phosphotransacetylase, EC 2.3.1.8
   Acetyl-CoA + Phosphate ⇌ Acetyl phosphate + Coenzyme A  (cytosol)
   Genes: WP_039377341.1

3. Acetyl-CoA synthetase, EC 6.2.1.1
   Acetate + ATP + Coenzyme A → Acetyl-CoA + AMP + Diphosphate  (cytosol)
   Genes: WP_039382255.1 or WP_039382439.1 or WP_082017524.1 or (WP_039378838.1 and WP_082017524.1)

4. Acetaldehyde dehydrogenase (acetylating), EC 1.2.1.10
   Acetaldehyde + Coenzyme A + Nicotinamide adenine dinucleotide ⇌ Acetyl-CoA + H+ + Nicotinamide adenine dinucleotide - reduced  (cytosol)
   Genes: WP_039376863.1 or WP_039382228.1

5. Acetaldehyde dehydrogenase
   Acetyl-CoA + 2 H+ + 2 Nicotinamide adenine dinucleotide - reduced → Coenzyme A + Ethanol + 2 Nicotinamide adenine dinucleotide  (cytosol)
   Genes: WP_039376863.1

6. Alcohol dehydrogenase (ethanol), EC 1.1.1.71
   Ethanol + Nicotinamide adenine dinucleotide ⇌ Acetaldehyde + H+ + Nicotinamide adenine dinucleotide - reduced  (cytosol)
   Genes: WP_039322012.1 or WP_039376737.1 or WP_039376863.1 or WP_039378486.1 or WP_039378549.1 or WP_039380296.1 or WP_052235935.1

7. Alcohol dehydrogenase  reverse rxn  acetaldehyde   ethanol, EC 1.1.1.71
   Acetaldehyde + H+ + Nicotinamide adenine dinucleotide - reduced → Ethanol + Nicotinamide adenine dinucleotide  (cytosol)
   Genes: WP_039376863.1 or WP_039378486.1 or WP_039380296.1 or WP_052235935.1

8. Aldose reductase (acetol)
   Acetol + H+ + Nicotinamide adenine dinucleotide phosphate - reduced → (S)-Propane-1,2-diol + Nicotinamide adenine dinucleotide phosphate  (cytosol)

9. (S)-Malate:(acceptor) oxidoreductase, EC 1.1.5.4
   Flavin adenine dinucleotide oxidized + L-Malate → Flavin adenine dinucleotide reduced + Oxaloacetate  (cytosol)
   Genes: WP_039319078.1

10. Oxaloacetate decarboxylase, EC 4.1.1.3
   H+ + Oxaloacetate → CO2 + Pyruvate  (cytosol)
   Genes: WP_039317638.1 or WP_039380788.1

11. Pyruvate flavodoxin oxidoreductase, EC 1.2.7.-, 1.2.7.1
   Coenzyme A + H+ + Pyruvate + Flavodoxin (oxidized) - obsolete → Acetyl-CoA + CO2 + Flavodoxin (reduced) - obsolete  (cytosol)
   Genes: WP_039324869.1 and WP_039378690.1

12. Pyruvate decarboxylase, EC 4.1.1.1
   H+ + Pyruvate → Acetaldehyde + CO2  (cytosol)
   Genes: WP_039326791.1

13. D-Lactaldehyde NAD+ oxidoreductase (glutathione-formylating)
   Reduced glutathione + D-Lactaldehyde + Nicotinamide adenine dinucleotide ⇌ H+ + (R)-S-Lactoylglutathione + Nicotinamide adenine dinucleotide - reduced  (cytosol)
   Genes: WP_039325333.1 or WP_039379439.1

14. L LACD
   L-Lactate + 2 Ferricytochrome c → Pyruvate + 2 Ferrocytochrome c C42H53FeN8O6S2  (cytosol)
   Genes: WP_039315468.1

Subsystem: Pyruvate metabolism